Pyridoxal 5'-phosphate salvage in Roseinatronobacter bogoriensis subsp. barguzinensis

Class: Cofactor metabolism. Proteins placed by automatic annotation (unreviewed entries).

Sub-pathway: pyridoxal 5'-phosphate from pyridoxine 5'-phosphate
Step 1 of 1: pyridoxal 5'-phosphate synthase (EC 1.4.3.5). Genes: pdxH (BG454_12510, A0A2K8KAQ9)
  pyridoxine 5'-phosphate + O2 = pyridoxal 5'-phosphate + H2O2 [RHEA:15149]
  pyridoxamine 5'-phosphate + O2 + H2O = pyridoxal 5'-phosphate + H2O2 + NH4(+) [RHEA:15817]
